AGORA2 Staphylococcus vitulinus F1028: Fatty acid synthesis
Organism: Staphylococcus vitulinus F1028
123 reactions and 12 genes.

1. 3-oxoacyl-[acyl-carrier-protein] synthase (n-C12:1), EC 2.3.1.41
   cis-dec-3-enoyl-[acyl-carrier protein] (n-C10:1) + H+ + Malonyl-[acyl-carrier protein] → 3-oxo-cis-dodec-5-enoyl-[acyl-carrier protein] + acyl carrier protein + CO2  (cytosol)

2. 3-oxoacyl-[acyl-carrier-protein] synthase (n-C16:1), EC 2.3.1.41
   H+ + Malonyl-[acyl-carrier protein] + cis-tetradec-7-enoyl-[acyl-carrier protein] (n-C14:1) → 3-oxo-cis-palm-9-eoyl-[acyl-carrier protein] + acyl carrier protein + CO2  (cytosol)

3. 3-oxoacyl-[acyl-carrier-protein] synthase (n-C18:1), EC 2.3.1.41
   H+ + cis-hexadec-9-enoyl-[acyl-carrier protein] (n-C16:1) + Malonyl-[acyl-carrier protein] → 3-oxo-cis-vacc-11-enoyl-[acyl-carrier protein] + acyl carrier protein + CO2  (cytosol)

4. 2-methylpropionyl-ACPmalonyl-[acyl-carrier-protein] C-acyltransferase (decarboxylating), EC 2.3.1.41
   2-methylpropionyl-ACP,isobutyryl-ACP + H+ + Malonyl-[acyl-carrier protein] → 4-methyl-3-oxo-pentanoyl-ACP + acyl carrier protein + CO2  (cytosol)
   Genes: (g.25042.CDS.1020 or g.25042.CDS.2156) and g.25042.CDS.1648
   MetaNetX MNXR47568

5. 4-methyl-3-oxo-pentanoyl-ACPNADP+ oxidoreductase, EC 1.1.1.100
   4-methyl-3-oxo-pentanoyl-ACP + H+ + NADPH ⇌ 4-methyl-3-hydroxy-pentanoyl-ACP + NADP+  (cytosol)
   Genes: g.25042.CDS.2240 or g.25042.CDS.1665 or g.25042.CDS.500 or g.25042.CDS.883 or g.25042.CDS.671
   MetaNetX MNXR27684

6. 3-methylbutanoyl-ACPmalonyl-[acyl-carrier-protein] C-acyltransferase (decarboxylating), EC 2.3.1.41
   3-methylbutanoyl-ACP,isovaleryl-ACP + H+ + Malonyl-[acyl-carrier protein] → 5-methyl-3-oxo-hexanoyl-ACP + acyl carrier protein + CO2  (cytosol)
   Genes: (g.25042.CDS.2156 or g.25042.CDS.1020) and g.25042.CDS.1648
   MetaNetX MNXR47561

7. 5-methyl-3-oxo-hexanoyl-ACPNADP+ oxidoreductase, EC 1.1.1.100
   5-methyl-3-oxo-hexanoyl-ACP + H+ + NADPH ⇌ 5-methyl-3-hydroxy-hexanoyl-ACP + NADP+  (cytosol)
   Genes: g.25042.CDS.500 or g.25042.CDS.1665 or g.25042.CDS.2240 or g.25042.CDS.671 or g.25042.CDS.883
   MetaNetX MNXR27659

8. 5-methyl-3-hydroxy-hexanoyl-ACP hydro-lyase, EC 4.2.1.59
   5-methyl-3-hydroxy-hexanoyl-ACP → 5-methyl-trans-hex-2-enoyl-ACP + H2O  (cytosol)
   MetaNetX MNXR27660

9. 5-methyl-trans-hex-2-enoyl-ACPNAD+ oxidoreductase (A-specific), EC 1.3.1.9
   5-methyl-trans-hex-2-enoyl-ACP + H+ + NADH → 5-methyl-hexanoyl-ACP + NAD+  (cytosol)
   Genes: g.25042.CDS.1388
   MetaNetX MNXR27713

10. 5-methyl-hexanoyl-ACPmalonyl-[acyl-carrier-protein] C-acyltransferase (decarboxylating), EC 2.3.1.41
   5-methyl-hexanoyl-ACP + H+ + Malonyl-[acyl-carrier protein] → 7-methyl-3-oxo-octanoyl-ACP + acyl carrier protein + CO2  (cytosol)
   Genes: (g.25042.CDS.1020 or g.25042.CDS.2156) and g.25042.CDS.1648
   MetaNetX MNXR47562

11. 7-methyl-3-oxo-octanoyl-ACPNADP+ oxidoreductase, EC 1.1.1.100
   7-methyl-3-oxo-octanoyl-ACP + H+ + NADPH ⇌ 7-methyl-3-hydroxy-octanoyl-ACP + NADP+  (cytosol)
   Genes: g.25042.CDS.883 or g.25042.CDS.671 or g.25042.CDS.500 or g.25042.CDS.1665 or g.25042.CDS.2240
   MetaNetX MNXR27663

12. 7-methyl-3-hydroxy-octanoyl-ACP hydro-lyase, EC 4.2.1.59
   7-methyl-3-hydroxy-octanoyl-ACP → 7-methyl-trans-oct-2-enoyl-ACP + H2O  (cytosol)
   MetaNetX MNXR27664

13. 7-methyl-trans-oct-2-enoyl-ACPNAD+ oxidoreductase (A-specific), EC 1.3.1.9
   7-methyl-trans-oct-2-enoyl-ACP + H+ + NADH → 7-methyl-octanoyl-ACP + NAD+  (cytosol)
   Genes: g.25042.CDS.1388
   MetaNetX MNXR27714

14. 7-methyl-octanoyl-ACPmalonyl-[acyl-carrier-protein] C-acyltransferase (decarboxylating), EC 2.3.1.41
   7-methyl-octanoyl-ACP + H+ + Malonyl-[acyl-carrier protein] → 9-methyl-3-oxo-decanoyl-ACP + acyl carrier protein + CO2  (cytosol)
   Genes: (g.25042.CDS.2156 or g.25042.CDS.1020) and g.25042.CDS.1648
   MetaNetX MNXR47563

15. 9-methyl-3-oxo-decanoyl-ACPNADP+ oxidoreductase, EC 1.1.1.100
   9-methyl-3-oxo-decanoyl-ACP + H+ + NADPH ⇌ 9-methyl-3-hydroxy-decanoyl-ACP + NADP+  (cytosol)
   Genes: g.25042.CDS.2240 or g.25042.CDS.500 or g.25042.CDS.1665 or g.25042.CDS.883 or g.25042.CDS.671
   MetaNetX MNXR27667

16. 9-methyl-3-hydroxy-decanoyl-ACP hydro-lyase, EC 4.2.1.59
   9-methyl-3-hydroxy-decanoyl-ACP → 9-methyl-trans-dec-2-enoyl-ACP + H2O  (cytosol)
   MetaNetX MNXR27668

17. 9-methyl-trans-dec-2-enoyl-ACPNAD+ oxidoreductase (A-specific), EC 1.3.1.9
   9-methyl-trans-dec-2-enoyl-ACP + H+ + NADH → 9-methyl-decanoyl-ACP + NAD+  (cytosol)
   Genes: g.25042.CDS.1388
   MetaNetX MNXR27715

18. 9-methyl-decanoyl-ACPmalonyl-[acyl-carrier-protein] C-acyltransferase (decarboxylating), EC 2.3.1.41
   9-methyl-decanoyl-ACP + H+ + Malonyl-[acyl-carrier protein] → 11-methyl-3-oxo-dodecanoyl-ACP + acyl carrier protein + CO2  (cytosol)
   Genes: g.25042.CDS.1648 and (g.25042.CDS.2156 or g.25042.CDS.1020)
   MetaNetX MNXR47564

19. 11-methyl-3-oxo-dodecanoyl-ACPNADP+ oxidoreductase, EC 1.1.1.100
   11-methyl-3-oxo-dodecanoyl-ACP + H+ + NADPH ⇌ 11-methyl-3-hydroxy-dodecanoyl-ACP + NADP+  (cytosol)
   Genes: g.25042.CDS.671 or g.25042.CDS.883 or g.25042.CDS.500 or g.25042.CDS.1665 or g.25042.CDS.2240
   MetaNetX MNXR27671

20. 11-methyl-3-hydroxy-dodecanoyl-ACP hydro-lyase, EC 4.2.1.59
   11-methyl-3-hydroxy-dodecanoyl-ACP → 11-methyl-trans-dodec-2-enoyl-ACP + H2O  (cytosol)
   MetaNetX MNXR27672

21. 11-methyl-trans-dodec-2-enoyl-ACPNAD+ oxidoreductase (A-specific), EC 1.3.1.9
   11-methyl-trans-dodec-2-enoyl-ACP + H+ + NADH → 11-methyl-dodecanoyl-ACP + NAD+  (cytosol)
   Genes: g.25042.CDS.1388
   MetaNetX MNXR27716

22. 11-methyl-dodecanoyl-ACPmalonyl-[acyl-carrier-protein] C-acyltransferase (decarboxylating), EC 2.3.1.41
   11-methyl-dodecanoyl-ACP + H+ + Malonyl-[acyl-carrier protein] → 13-methyl-3-oxo-tetra-decanoyl-ACP + acyl carrier protein + CO2  (cytosol)
   Genes: (g.25042.CDS.2156 or g.25042.CDS.1020) and g.25042.CDS.1648
   MetaNetX MNXR47565

23. 13-methyl-3-oxo-tetra-decanoyl-ACPNADP+ oxidoreductase, EC 1.1.1.100
   13-methyl-3-oxo-tetra-decanoyl-ACP + H+ + NADPH ⇌ 13-methyl-3-hydroxy-tetra-decanoyl-ACP + NADP+  (cytosol)
   Genes: g.25042.CDS.2240 or g.25042.CDS.500 or g.25042.CDS.1665 or g.25042.CDS.883 or g.25042.CDS.671
   MetaNetX MNXR27675

24. 13-methyl-3-hydroxy-tetra-decanoyl-ACP hydro-lyase, EC 4.2.1.59
   13-methyl-3-hydroxy-tetra-decanoyl-ACP → 13-methyl-trans-tetra-dec-2-enoyl-ACP + H2O  (cytosol)
   MetaNetX MNXR27676

25. 13-methyl-trans-tetra-dec-2-enoyl-ACPNAD+ oxidoreductase (A-specific), EC 1.3.1.9
   13-methyl-trans-tetra-dec-2-enoyl-ACP + H+ + NADH → 13-methyl-tetra-decanoyl-ACP + NAD+  (cytosol)
   Genes: g.25042.CDS.1388
   MetaNetX MNXR27717

26. 13-methyl-tetra-decanoyl-ACPmalonyl-[acyl-carrier-protein] C-acyltransferase (decarboxylating), EC 2.3.1.41
   13-methyl-tetra-decanoyl-ACP + H+ + Malonyl-[acyl-carrier protein] → 15-methyl-3-oxo-hexa-decanoyl-ACP + acyl carrier protein + CO2  (cytosol)
   Genes: (g.25042.CDS.2156 or g.25042.CDS.1020) and g.25042.CDS.1648
   MetaNetX MNXR47566

27. 15-methyl-3-oxo-hexa-decanoyl-ACPNADP+ oxidoreductase, EC 1.1.1.100
   15-methyl-3-oxo-hexa-decanoyl-ACP + H+ + NADPH ⇌ 15-methyl-3-hydroxy-hexa-decanoyl-ACP + NADP+  (cytosol)
   Genes: g.25042.CDS.671 or g.25042.CDS.883 or g.25042.CDS.500 or g.25042.CDS.1665 or g.25042.CDS.2240
   MetaNetX MNXR27679

28. 15-methyl-3-hydroxy-hexa-decanoyl-ACP hydro-lyase, EC 4.2.1.59
   15-methyl-3-hydroxy-hexa-decanoyl-ACP → 15-methyl-trans-hexa-dec-2-enoyl-ACP + H2O  (cytosol)
   MetaNetX MNXR27680

29. 15-methyl-trans-hexa-dec-2-enoyl-ACPNAD+ oxidoreductase (A-specific), EC 1.3.1.9
   15-methyl-trans-hexa-dec-2-enoyl-ACP + H+ + NADH → 15-methyl-hexa-decanoyl-ACP + NAD+  (cytosol)
   Genes: g.25042.CDS.1388
   MetaNetX MNXR27718

30. 4-methyl-3-oxo-hexanoyl-ACPmalonyl-[acyl-carrier-protein] C-acyltransferase (decarboxylating), EC 2.3.1.41
   2-methylbutanoyl-ACP,2-methylbutyryl-ACP + H+ + Malonyl-[acyl-carrier protein] → 4-methyl-3-oxo-hexanoyl-ACP + acyl carrier protein + CO2  (cytosol)
   Genes: g.25042.CDS.1648 and (g.25042.CDS.1020 or g.25042.CDS.2156)
   MetaNetX MNXR47554

31. 4-methyl-3-oxo-hexanoyl-ACPNADP+ oxidoreductase, EC 1.1.1.100
   4-methyl-3-oxo-hexanoyl-ACP + H+ + NADPH ⇌ 4-methyl-3-hydroxy-hexanoyl-ACP + NADP+  (cytosol)
   Genes: g.25042.CDS.500 or g.25042.CDS.1665 or g.25042.CDS.2240 or g.25042.CDS.671 or g.25042.CDS.883
   MetaNetX MNXR27634

32. 4-methyl-3-hydroxy-hexanoyl-ACP hydro-lyase, EC 4.2.1.59
   4-methyl-3-hydroxy-hexanoyl-ACP → 4-methyl-trans-hex-2-enoyl-ACP + H2O  (cytosol)
   MetaNetX MNXR27635

33. 4-methyl-trans-hex-2-enoyl-ACPNAD+ oxidoreductase (A-specific), EC 1.3.1.9
   4-methyl-trans-hex-2-enoyl-ACP + H+ + NADH → 4-methyl-hexanoyl-ACP + NAD+  (cytosol)
   Genes: g.25042.CDS.1388
   MetaNetX MNXR27707

34. 4-methyl-hexanoyl-ACPmalonyl-[acyl-carrier-protein] C-acyltransferase (decarboxylating), EC 2.3.1.41
   4-methyl-hexanoyl-ACP + H+ + Malonyl-[acyl-carrier protein] → 6-methyl-3-oxo-octanoyl-ACP + acyl carrier protein + CO2  (cytosol)
   Genes: g.25042.CDS.1648 and (g.25042.CDS.2156 or g.25042.CDS.1020)
   MetaNetX MNXR47555

35. 6-methyl-3-oxo-octanoyl-ACPNADP+ oxidoreductase, EC 1.1.1.100
   6-methyl-3-oxo-octanoyl-ACP + H+ + NADPH ⇌ 6-methyl-3-hydroxy-octanoyl-ACP + NADP+  (cytosol)
   Genes: g.25042.CDS.1665 or g.25042.CDS.500 or g.25042.CDS.2240 or g.25042.CDS.883 or g.25042.CDS.671
   MetaNetX MNXR27638

36. 6-methyl-3-hydroxy-octanoyl-ACP hydro-lyase, EC 4.2.1.59
   6-methyl-3-hydroxy-octanoyl-ACP → 6-methyl-trans-oct-2-enoyl-ACP + H2O  (cytosol)
   MetaNetX MNXR27639

37. 6-methyl-trans-oct-2-enoyl-ACPNAD+ oxidoreductase (A-specific), EC 1.3.1.9
   6-methyl-trans-oct-2-enoyl-ACP + H+ + NADH → 6-methyl-octanoyl-ACP + NAD+  (cytosol)
   Genes: g.25042.CDS.1388
   MetaNetX MNXR27708

38. 6-methyl-octanoyl-ACPmalonyl-[acyl-carrier-protein] C-acyltransferase (decarboxylating), EC 2.3.1.41
   6-methyl-octanoyl-ACP + H+ + Malonyl-[acyl-carrier protein] → 8-methyl-3-oxo-decanoyl-ACP + acyl carrier protein + CO2  (cytosol)
   Genes: (g.25042.CDS.2156 or g.25042.CDS.1020) and g.25042.CDS.1648
   MetaNetX MNXR47556

39. 8-methyl-3-oxo-decanoyl-ACPNADP+ oxidoreductase, EC 1.1.1.100
   8-methyl-3-oxo-decanoyl-ACP + H+ + NADPH ⇌ 8-methyl-3-hydroxy-decanoyl-ACP + NADP+  (cytosol)
   Genes: g.25042.CDS.2240 or g.25042.CDS.1665 or g.25042.CDS.500 or g.25042.CDS.671 or g.25042.CDS.883
   MetaNetX MNXR27642

40. 8-methyl-3-hydroxy-decanoyl-ACP hydro-lyase, EC 4.2.1.59
   8-methyl-3-hydroxy-decanoyl-ACP → 8-methyl-trans-dec-2-enoyl-ACP + H2O  (cytosol)
   MetaNetX MNXR27643

41. 8-methyl-trans-dec-2-enoyl-ACPNAD+ oxidoreductase (A-specific), EC 1.3.1.9
   8-methyl-trans-dec-2-enoyl-ACP + H+ + NADH → 8-methyl-decanoyl-ACP + NAD+  (cytosol)
   Genes: g.25042.CDS.1388
   MetaNetX MNXR27709

42. 8-methyl-decanoyl-ACPmalonyl-[acyl-carrier-protein] C-acyltransferase (decarboxylating), EC 2.3.1.41
   8-methyl-decanoyl-ACP + H+ + Malonyl-[acyl-carrier protein] → 10-methyl-3-oxo-dodecanoyl-ACP + acyl carrier protein + CO2  (cytosol)
   Genes: (g.25042.CDS.1020 or g.25042.CDS.2156) and g.25042.CDS.1648
   MetaNetX MNXR47557

43. 10-methyl-3-oxo-dodecanoyl-ACPNADP+ oxidoreductase, EC 1.1.1.100
   10-methyl-3-oxo-dodecanoyl-ACP + H+ + NADPH ⇌ 10-methyl-3-hydroxy-dodecanoyl-ACP + NADP+  (cytosol)
   Genes: g.25042.CDS.2240 or g.25042.CDS.1665 or g.25042.CDS.500 or g.25042.CDS.883 or g.25042.CDS.671
   MetaNetX MNXR27646

44. 10-methyl-3-hydroxy-dodecanoyl-ACP hydro-lyase, EC 4.2.1.59
   10-methyl-3-hydroxy-dodecanoyl-ACP → 10-methyl-trans-dodec-2-enoyl-ACP + H2O  (cytosol)
   MetaNetX MNXR27647

45. 10-methyl-trans-dodec-2-enoyl-ACPNAD+ oxidoreductase (A-specific), EC 1.3.1.9
   10-methyl-trans-dodec-2-enoyl-ACP + H+ + NADH → 10-methyl-dodecanoyl-ACP + NAD+  (cytosol)
   Genes: g.25042.CDS.1388
   MetaNetX MNXR27710

46. 10-methyl-dodecanoyl-ACPmalonyl-[acyl-carrier-protein] C-acyltransferase (decarboxylating), EC 2.3.1.41
   10-methyl-dodecanoyl-ACP + H+ + Malonyl-[acyl-carrier protein] → 12-methyl-3-oxo-tetra-decanoyl-ACP + acyl carrier protein + CO2  (cytosol)
   Genes: (g.25042.CDS.1020 or g.25042.CDS.2156) and g.25042.CDS.1648
   MetaNetX MNXR47558

47. 12-methyl-3-oxo-tetra-decanoyl-ACPNADP+ oxidoreductase, EC 1.1.1.100
   12-methyl-3-oxo-tetra-decanoyl-ACP + H+ + NADPH ⇌ 12-methyl-3-hydroxy-tetra-decanoyl-ACP + NADP+  (cytosol)
   Genes: g.25042.CDS.2240 or g.25042.CDS.500 or g.25042.CDS.1665 or g.25042.CDS.671 or g.25042.CDS.883
   MetaNetX MNXR27650

48. 12-methyl-3-hydroxy-tetra-decanoyl-ACP hydro-lyase, EC 4.2.1.59
   12-methyl-3-hydroxy-tetra-decanoyl-ACP → 12-methyl-trans-tetra-dec-2-enoyl-ACP + H2O  (cytosol)
   MetaNetX MNXR27651

49. 12-methyl-trans-tetra-dec-2-enoyl-ACPNAD+ oxidoreductase (A-specific), EC 1.3.1.9
   12-methyl-trans-tetra-dec-2-enoyl-ACP + H+ + NADH → 12-methyl-tetra-decanoyl-ACP + NAD+  (cytosol)
   Genes: g.25042.CDS.1388
   MetaNetX MNXR27711

50. 12-methyl-tetra-decanoyl-ACPmalonyl-[acyl-carrier-protein] C-acyltransferase (decarboxylating), EC 2.3.1.41
   12-methyl-tetra-decanoyl-ACP + H+ + Malonyl-[acyl-carrier protein] → 14-methyl-3-oxo-hexa-decanoyl-ACP + acyl carrier protein + CO2  (cytosol)
   Genes: (g.25042.CDS.1020 or g.25042.CDS.2156) and g.25042.CDS.1648
   MetaNetX MNXR47559

51. 14-methyl-3-oxo-hexa-decanoyl-ACPNADP+ oxidoreductase, EC 1.1.1.100
   14-methyl-3-oxo-hexa-decanoyl-ACP + H+ + NADPH ⇌ 14-methyl-3-hydroxy-hexa-decanoyl-ACP + NADP+  (cytosol)
   Genes: g.25042.CDS.2240 or g.25042.CDS.500 or g.25042.CDS.1665 or g.25042.CDS.883 or g.25042.CDS.671
   MetaNetX MNXR27654

52. 14-methyl-3-hydroxy-hexa-decanoyl-ACP hydro-lyase, EC 4.2.1.59
   14-methyl-3-hydroxy-hexa-decanoyl-ACP → 14-methyl-trans-hexa-dec-2-enoyl-ACP + H2O  (cytosol)
   MetaNetX MNXR27655

53. 14-methyl-trans-hexa-dec-2-enoyl-ACPNAD+ oxidoreductase (A-specific), EC 1.3.1.9
   14-methyl-trans-hexa-dec-2-enoyl-ACP + H+ + NADH → 14-methyl-hexa-decanoyl-ACP + NAD+  (cytosol)
   Genes: g.25042.CDS.1388
   MetaNetX MNXR27712

54. enoyl-[acyl-carrier-protein] reductase (NADH) (n-C10:0), EC 1.3.1.9
   H+ + NADH + trans-Dec-2-enoyl-[acyl-carrier protein] → Decanoyl-ACP (n-C10:0ACP) + NAD+  (cytosol)
   Genes: g.25042.CDS.1388
   MetaNetX MNXR68768

55. 3-oxoacyl-[acyl-carrier-protein] synthase (n-C12:0), EC 2.3.1.41
   Decanoyl-ACP (n-C10:0ACP) + H+ + Malonyl-[acyl-carrier protein] → 3-Oxododecanoyl-[acyl-carrier protein] + acyl carrier protein + CO2  (cytosol)
   Genes: g.25042.CDS.1648 and (g.25042.CDS.1020 or g.25042.CDS.2156)
   MetaNetX MNXR81381

56. 3-oxoacyl-[acyl-carrier-protein] reductase (n-C12:0), EC 1.1.1.100
   3-Oxododecanoyl-[acyl-carrier protein] + H+ + NADPH ⇌ (R)-3-Hydroxydodecanoyl-[acyl-carrier protein] + NADP+  (cytosol)
   Genes: g.25042.CDS.2240 or g.25042.CDS.500 or g.25042.CDS.1665 or g.25042.CDS.671 or g.25042.CDS.883
   MetaNetX MNXR68184

57. 10-methyl-trans-undec-2-enoyl-ACPNAD+ oxidoreductase (A-specific), EC 1.3.1.9
   10-methyl-trans-undec-2-enoyl-ACP + H+ + NADH → 10-methyl-undecanoyl-ACP + NAD+  (cytosol)
   Genes: g.25042.CDS.1388
   MetaNetX MNXR27722

58. 10-methyl-undecanoyl-ACPmalonyl-[acyl-carrier-protein] C-acyltransferase (decarboxylating), EC 2.3.1.41
   10-methyl-undecanoyl-ACP + H+ + Malonyl-[acyl-carrier protein] → 12-methyl-3-oxo-tridecanoyl-ACP + acyl carrier protein + CO2  (cytosol)
   Genes: (g.25042.CDS.2156 or g.25042.CDS.1020) and g.25042.CDS.1648
   MetaNetX MNXR47572

59. 12-methyl-3-oxo-tridecanoyl-ACPNADP+ oxidoreductase, EC 1.1.1.100
   12-methyl-3-oxo-tridecanoyl-ACP + H+ + NADPH ⇌ 12-methyl-3-hydroxy-tridecanoyl-ACP + NADP+  (cytosol)
   Genes: g.25042.CDS.1665 or g.25042.CDS.500 or g.25042.CDS.2240 or g.25042.CDS.883 or g.25042.CDS.671
   MetaNetX MNXR27700

60. enoyl-[acyl-carrier-protein] reductase (NADH) (n-C12:0), EC 1.3.1.9
   H+ + NADH + trans-Dodec-2-enoyl-[acyl-carrier protein] → Dodecanoyl-ACP (n-C12:0ACP) + NAD+  (cytosol)
   Genes: g.25042.CDS.1388
   MetaNetX MNXR68770

61. 3-oxoacyl-[acyl-carrier-protein] synthase (n-C14:0), EC 2.3.1.41
   Dodecanoyl-ACP (n-C12:0ACP) + H+ + Malonyl-[acyl-carrier protein] → 3-Oxotetradecanoyl-[acyl-carrier protein] + acyl carrier protein + CO2  (cytosol)
   Genes: g.25042.CDS.1648 and (g.25042.CDS.2156 or g.25042.CDS.1020)
   MetaNetX MNXR81382

62. 3-oxoacyl-[acyl-carrier-protein] reductase (n-C14:0), EC 1.1.1.100
   3-Oxotetradecanoyl-[acyl-carrier protein] + H+ + NADPH ⇌ (R)-3-Hydroxytetradecanoyl-[acyl-carrier protein] + NADP+  (cytosol)
   Genes: g.25042.CDS.883 or g.25042.CDS.671 or g.25042.CDS.2240 or g.25042.CDS.1665 or g.25042.CDS.500
   MetaNetX MNXR68185

63. enoyl-[acyl-carrier-protein] reductase (NADH) (n-C12:1), EC 1.3.1.9
   H+ + NADH + trans-3-cis-5-dodecenoyl-[acyl-carrier protein] → cis-dodec-5-enoyl-[acyl-carrier protein] (n-C12:1) + NAD+  (cytosol)

64. 3-oxoacyl-[acyl-carrier-protein] synthase (n-C14:1), EC 2.3.1.41
   cis-dodec-5-enoyl-[acyl-carrier protein] (n-C12:1) + H+ + Malonyl-[acyl-carrier protein] → 3-oxo-cis-myristol-7-eoyl-[acyl-carrier protein] + acyl carrier protein + CO2  (cytosol)

65. 12-methyl-trans-tridec-2-enoyl-ACPNAD+ oxidoreductase (A-specific), EC 1.3.1.9
   12-methyl-trans-tridec-2-enoyl-ACP + H+ + NADH → 12-methyl-tridecanoyl-ACP + NAD+  (cytosol)
   Genes: g.25042.CDS.1388
   MetaNetX MNXR27723

66. 12-methyl-tridecanoyl-ACPmalonyl-[acyl-carrier-protein] C-acyltransferase (decarboxylating), EC 2.3.1.41
   12-methyl-tridecanoyl-ACP + H+ + Malonyl-[acyl-carrier protein] → 14-methyl-3-oxo-pentadecanoyl-ACP + acyl carrier protein + CO2  (cytosol)
   Genes: (g.25042.CDS.1020 or g.25042.CDS.2156) and g.25042.CDS.1648
   MetaNetX MNXR47573

67. 14-methyl-3-oxo-pentadecanoyl-ACPNADP+ oxidoreductase, EC 1.1.1.100
   14-methyl-3-oxo-pentadecanoyl-ACP + H+ + NADPH ⇌ 14-methyl-3-hydroxy-pentadecanoyl-ACP + NADP+  (cytosol)
   Genes: g.25042.CDS.883 or g.25042.CDS.671 or g.25042.CDS.500 or g.25042.CDS.1665 or g.25042.CDS.2240
   MetaNetX MNXR27704

68. enoyl-[acyl-carrier-protein] reductase (NADH) (n-C14:0), EC 1.3.1.9
   H+ + NADH + trans-Tetradec-2-enoyl-[acyl-carrier protein] → Myristoyl-ACP (n-C14:0ACP) + NAD+  (cytosol)
   Genes: g.25042.CDS.1388
   MetaNetX MNXR68773

69. 3-oxoacyl-[acyl-carrier-protein] synthase (n-C16:0), EC 2.3.1.41
   H+ + Malonyl-[acyl-carrier protein] + Myristoyl-ACP (n-C14:0ACP) → 3-Oxohexadecanoyl-[acyl-carrier protein] + acyl carrier protein + CO2  (cytosol)
   Genes: g.25042.CDS.1648 and (g.25042.CDS.2156 or g.25042.CDS.1020)
   MetaNetX MNXR81383

70. 3-oxoacyl-[acyl-carrier-protein] reductase (n-C16:0), EC 1.1.1.100
   3-Oxohexadecanoyl-[acyl-carrier protein] + H+ + NADPH ⇌ R-3-hydroxypalmitoyl-[acyl-carrier protein] + NADP+  (cytosol)
   Genes: g.25042.CDS.671 or g.25042.CDS.883 or g.25042.CDS.500 or g.25042.CDS.1665 or g.25042.CDS.2240
   MetaNetX MNXR68186

71. 14-methyl-trans-pentadec-2-enoyl-ACPNAD+ oxidoreductase (A-specific), EC 1.3.1.9
   14-methyl-trans-pentadec-2-enoyl-ACP + H+ + NADH → 14-methyl-pentadecanoyl-ACP + NAD+  (cytosol)
   Genes: g.25042.CDS.1388
   MetaNetX MNXR27724

72. enoyl-[acyl-carrier-protein] reductase (NADH) (n-C16:0), EC 1.3.1.9
   H+ + NADH + trans-Hexadec-2-enoyl-[acyl-carrier protein] → NAD+ + Palmitoyl-ACP (n-C16:0ACP)  (cytosol)
   Genes: g.25042.CDS.1388
   MetaNetX MNXR74372

73. 3-oxoacyl-[acyl-carrier-protein] synthase (n-C18:0), EC 2.3.1.41
   H+ + Malonyl-[acyl-carrier protein] + Palmitoyl-ACP (n-C16:0ACP) → 3-Oxooctadecanoyl-[acyl-carrier protein] + acyl carrier protein + CO2  (cytosol)
   Genes: (g.25042.CDS.2156 or g.25042.CDS.1020) and g.25042.CDS.1648
   MetaNetX MNXR79893

74. 3-oxoacyl-[acyl-carrier-protein] reductase (n-C18:0), EC 1.1.1.100
   3-Oxooctadecanoyl-[acyl-carrier protein] + H+ + NADPH ⇌ (R)-3-Hydroxyoctadecanoyl-[acyl-carrier protein] + NADP+  (cytosol)
   Genes: g.25042.CDS.883 or g.25042.CDS.671 or g.25042.CDS.2240 or g.25042.CDS.500 or g.25042.CDS.1665
   MetaNetX MNXR27735

75. enoyl-[acyl-carrier-protein] reductase (NADH) (n-C18:0), EC 1.3.1.9
   H+ + NADH + trans-octadec-2-enoyl-[acyl-carrier protein] → NAD+ + Octadecanoyl-ACP (n-C18:0ACP)  (cytosol)
   Genes: g.25042.CDS.1388
   MetaNetX MNXR27738

76. enoyl-[acyl-carrier-protein] reductase (NADH) (n-C4:0), EC 1.3.1.9
   But-2-enoyl-[acyl-carrier protein] + H+ + NADH → Butyryl-ACP (n-C4:0ACP) + NAD+  (cytosol)
   Genes: g.25042.CDS.1388

77. 3-oxoacyl-[acyl-carrier-protein] synthase (n-C6:0), EC 2.3.1.41
   Butyryl-ACP (n-C4:0ACP) + H+ + Malonyl-[acyl-carrier protein] → 3-Oxohexanoyl-[acyl-carrier protein] + acyl carrier protein + CO2  (cytosol)
   Genes: (g.25042.CDS.1020 or g.25042.CDS.2156) and g.25042.CDS.1648
   MetaNetX MNXR81385

78. 3-oxoacyl-[acyl-carrier-protein] reductase (n-C6:0), EC 1.1.1.100
   3-Oxohexanoyl-[acyl-carrier protein] + H+ + NADPH ⇌ (R)-3-Hydroxyhexanoyl-[acyl-carrier protein] + NADP+  (cytosol)
   Genes: g.25042.CDS.671 or g.25042.CDS.883 or g.25042.CDS.2240 or g.25042.CDS.1665 or g.25042.CDS.500
   MetaNetX MNXR68190

79. 4-methyl-trans-pent-2-enoyl-ACPNAD+ oxidoreductase (A-specific), EC 1.3.1.9
   4-methyl-trans-pent-2-enoyl-ACP + H+ + NADH → 4-methyl-pentanoyl-ACP + NAD+  (cytosol)
   Genes: g.25042.CDS.1388
   MetaNetX MNXR27719

80. 4-methyl-pentanoyl-ACPmalonyl-[acyl-carrier-protein] C-acyltransferase (decarboxylating), EC 2.3.1.41
   4-methyl-pentanoyl-ACP + H+ + Malonyl-[acyl-carrier protein] → 6-methyl-3-oxo-heptanoyl-ACP + acyl carrier protein + CO2  (cytosol)
   Genes: (g.25042.CDS.2156 or g.25042.CDS.1020) and g.25042.CDS.1648
   MetaNetX MNXR47569

81. 6-methyl-3-oxo-heptanoyl-ACPNADP+ oxidoreductase, EC 1.1.1.100
   6-methyl-3-oxo-heptanoyl-ACP + H+ + NADPH ⇌ 6-methyl-3-hydroxy-heptanoyl-ACP + NADP+  (cytosol)
   Genes: g.25042.CDS.1665 or g.25042.CDS.500 or g.25042.CDS.2240 or g.25042.CDS.883 or g.25042.CDS.671
   MetaNetX MNXR27688

82. enoyl-[acyl-carrier-protein] reductase (NADH) (n-C6:0), EC 1.3.1.9
   H+ + NADH + trans-Hex-2-enoyl-[acyl-carrier protein] → Hexanoyl-ACP (n-C6:0ACP) + NAD+  (cytosol)
   Genes: g.25042.CDS.1388
   MetaNetX MNXR68780

83. 3-oxoacyl-[acyl-carrier-protein] synthase (n-C8:0), EC 2.3.1.41
   H+ + Hexanoyl-ACP (n-C6:0ACP) + Malonyl-[acyl-carrier protein] → 3-Oxooctanoyl-[acyl-carrier protein] + acyl carrier protein + CO2  (cytosol)
   Genes: (g.25042.CDS.2156 or g.25042.CDS.1020) and g.25042.CDS.1648
   MetaNetX MNXR81386

84. 3-oxoacyl-[acyl-carrier-protein] reductase (n-C8:0), EC 1.1.1.100
   3-Oxooctanoyl-[acyl-carrier protein] + H+ + NADPH ⇌ (R)-3-Hydroxyoctanoyl-[acyl-carrier protein] + NADP+  (cytosol)
   Genes: g.25042.CDS.1665 or g.25042.CDS.500 or g.25042.CDS.2240 or g.25042.CDS.883 or g.25042.CDS.671
   MetaNetX MNXR68191

85. 6-methyl-trans-hept-2-enoyl-ACPNAD+ oxidoreductase (A-specific), EC 1.3.1.9
   6-methyl-trans-hept-2-enoyl-ACP + H+ + NADH → 6-methyl-heptanoyl-ACP + NAD+  (cytosol)
   Genes: g.25042.CDS.1388
   MetaNetX MNXR27720

86. 6-methyl-heptanoyl-ACPmalonyl-[acyl-carrier-protein] C-acyltransferase (decarboxylating), EC 2.3.1.41
   6-methyl-heptanoyl-ACP + H+ + Malonyl-[acyl-carrier protein] → 8-methyl-3-oxo-nonanoyl-ACP + acyl carrier protein + CO2  (cytosol)
   Genes: (g.25042.CDS.1020 or g.25042.CDS.2156) and g.25042.CDS.1648
   MetaNetX MNXR47570

87. 8-methyl-3-oxo-nonanoyl-ACPNADP+ oxidoreductase, EC 1.1.1.100
   8-methyl-3-oxo-nonanoyl-ACP + H+ + NADPH ⇌ 8-methyl-3-hydroxy-nonanoyl-ACP + NADP+  (cytosol)
   Genes: g.25042.CDS.883 or g.25042.CDS.671 or g.25042.CDS.500 or g.25042.CDS.1665 or g.25042.CDS.2240
   MetaNetX MNXR27692

88. enoyl-[acyl-carrier-protein] reductase (NADH) (n-C8:0), EC 1.3.1.9
   H+ + NADH + trans-Oct-2-enoyl-[acyl-carrier protein] → NAD+ + Octanoyl-ACP (n-C8:0ACP)  (cytosol)
   Genes: g.25042.CDS.1388
   MetaNetX MNXR68782

89. 3-oxoacyl-[acyl-carrier-protein] synthase (n-C10:0), EC 2.3.1.41
   H+ + Malonyl-[acyl-carrier protein] + Octanoyl-ACP (n-C8:0ACP) → 3-Oxodecanoyl-[acyl-carrier protein] + acyl carrier protein + CO2  (cytosol)
   Genes: g.25042.CDS.1648 and (g.25042.CDS.1020 or g.25042.CDS.2156)
   MetaNetX MNXR81380

90. 3-oxoacyl-[acyl-carrier-protein] reductase (n-C10:0), EC 1.1.1.100
   3-Oxodecanoyl-[acyl-carrier protein] + H+ + NADPH ⇌ (R)-3-Hydroxydecanoyl-[acyl-carrier protein] + NADP+  (cytosol)
   Genes: g.25042.CDS.883 or g.25042.CDS.671 or g.25042.CDS.2240 or g.25042.CDS.500 or g.25042.CDS.1665
   MetaNetX MNXR68183

91. 8-methyl-trans-non-2-enoyl-ACPNAD+ oxidoreductase (A-specific), EC 1.3.1.9
   8-methyl-trans-non-2-enoyl-ACP + H+ + NADH → 8-methyl-nonanoyl-ACP + NAD+  (cytosol)
   Genes: g.25042.CDS.1388
   MetaNetX MNXR27721

92. 8-methyl-nonanoyl-ACPmalonyl-[acyl-carrier-protein] C-acyltransferase (decarboxylating), EC 2.3.1.41
   8-methyl-nonanoyl-ACP + H+ + Malonyl-[acyl-carrier protein] → 10-methyl-3-oxo-undecanoyl-ACP + acyl carrier protein + CO2  (cytosol)
   Genes: (g.25042.CDS.2156 or g.25042.CDS.1020) and g.25042.CDS.1648
   MetaNetX MNXR47571

93. 10-methyl-3-oxo-undecanoyl-ACPNADP+ oxidoreductase, EC 1.1.1.100
   10-methyl-3-oxo-undecanoyl-ACP + H+ + NADPH ⇌ 10-methyl-3-hydroxy-undecanoyl-ACP + NADP+  (cytosol)
   Genes: g.25042.CDS.671 or g.25042.CDS.883 or g.25042.CDS.500 or g.25042.CDS.1665 or g.25042.CDS.2240
   MetaNetX MNXR27696

94. 3-hydroxyacyl-CoA dehydratase (3-hydroxyisobutyryl-CoA), EC 4.2.1.17
   2-Methylprop-2-enoyl-CoA + H2O → (S)-3-Hydroxyisobutyryl-CoA  (cytosol)
   Genes: g.25042.CDS.1717 or g.25042.CDS.1717
   MetaNetX MNXR32870

95. 2-Methylprop-2-enoyl-CoA (2-Methylbut-2-enoyl-CoA), EC 4.2.1.17
   2-methylcrotonoyl-CoA(4-) + H2O ⇌ (2S,3S)-3-hydroxy-2-methylbutanoyl-CoA(4-)  (cytosol)
   Genes: g.25042.CDS.1717
   MetaNetX MNXR1873

96. 3-hydroxyacyl-CoA dehydrogenase (2-Methylacetoacetyl-CoA), EC 1.1.1.35
   (2S,3S)-3-hydroxy-2-methylbutanoyl-CoA(4-) + NAD+ ⇌ 2-methylacetoacetyl-CoA(4-) + H+ + NADH  (cytosol)
   Genes: (unknown gene and g.25042.CDS.1717) or g.25042.CDS.1717
   MetaNetX MNXR2909

97. fatty-acid--CoA ligase (tetradecanoate)
   ATP + CoA + tetradecanoate (n-C14:0) ⇌ AMP + Diphosphate + Tetradecanoyl-CoA (n-C14:0CoA)  (cytosol)
   Genes: g.25042.CDS.1421 or g.25042.CDS.120
   MetaNetX MNXR99145

98. C160 Fatty Acid Activation, EC 6.2.1.3
   ATP + CoA + Hexadecanoate (n-C16:0) → AMP + Palmitoyl-CoA (n-C16:0CoA) + Diphosphate  (cytosol)
   Genes: g.25042.CDS.120 or g.25042.CDS.1421

99. Fatty-Acid- Coenzyme A Ligase (Hexadecenoate)
   ATP + CoA + Hexadecenoate (n-C16:1) ⇌ AMP + Hexadecenoyl-CoA (n-C16:1CoA) + Diphosphate  (cytosol)
   Genes: g.25042.CDS.1421 or g.25042.CDS.120
   MetaNetX MNXR99156

100. C180 Fatty Acid Activation, EC 6.2.1.3
   ATP + CoA + octadecanoate (n-C18:0) → AMP + Diphosphate + Stearoyl-CoA (n-C18:0CoA)  (cytosol)
   Genes: g.25042.CDS.1421 or g.25042.CDS.120

101. C181 Fatty Acid Activation, EC 6.2.1.3
   ATP + CoA + octadecenoate (n-C18:1) → AMP + Octadecenoyl-CoA (n-C18:1CoA) + Diphosphate  (cytosol)
   Genes: g.25042.CDS.1421 or g.25042.CDS.120

102. fatty-acid--CoA ligase (ANTEISO15), EC 6.2.1.3
   ATP + CoA + Fatty acid (Anteiso-C15:0) ⇌ fa4coa,Anteiso-C15:0 CoA Anteisopentadecanoyl-CoA + AMP + Diphosphate  (cytosol)
   Genes: g.25042.CDS.120 or g.25042.CDS.1421
   MetaNetX MNXR27602

103. fatty-acid--CoA ligase (ANTEISO17), EC 6.2.1.3
   ATP + CoA + Fatty acid (Anteiso-C17:0) ⇌ fa12coa,Anteiso-C17:0 CoA Anteisoheptadecanoyl-CoA + AMP + Diphosphate  (cytosol)
   Genes: g.25042.CDS.120 or g.25042.CDS.1421
   MetaNetX MNXR27605

104. fatty-acid--CoA ligase (ISO14), EC 6.2.1.3
   ATP + CoA + Fatty acid (Iso-C14:0) ⇌ AMP + fa1coa,Iso-C14:0 CoA Isotetradecanoyl-CoA + Diphosphate  (cytosol)
   Genes: g.25042.CDS.120 or g.25042.CDS.1421
   MetaNetX MNXR27601

105. fatty-acid--CoA ligase (ISO15), EC 6.2.1.3
   ATP + CoA + Fatty acid (Iso-C15:0) ⇌ AMP + fa3coa,Iso-C15:0 CoA Isopentadecanoyl-CoA + Diphosphate  (cytosol)
   Genes: g.25042.CDS.120 or g.25042.CDS.1421
   MetaNetX MNXR27603

106. fatty-acid--CoA ligase (ISO16), EC 6.2.1.3
   ATP + CoA + Fatty acid (iso-C16:0) ⇌ AMP + fa6coa,Iso-C16:0 CoA Isohexadecanoyl-CoA + Diphosphate  (cytosol)
   Genes: g.25042.CDS.120 or g.25042.CDS.1421
   MetaNetX MNXR27604

107. fatty-acid--CoA ligase (ISO17), EC 6.2.1.3
   ATP + CoA + Fatty acid (Iso-C17:0) ⇌ AMP + fa11coa, Iso-C17:0 CoA Isoheptadecanoyl-CoA + Diphosphate  (cytosol)
   Genes: g.25042.CDS.1421 or g.25042.CDS.120
   MetaNetX MNXR27606

108. 3-hydroxyacyl-CoA dehydrogenase (acetoacetyl-CoA), EC 1.1.1.35
   Acetoacetyl-CoA + H+ + NADH ⇌ (S)-3-hydroxybutanoyl-CoA(4-) + NAD+  (cytosol)
   Genes: (unknown gene and g.25042.CDS.1717) or g.25042.CDS.1717
   MetaNetX MNXR2899

109. 3-hydroxyacyl-CoA dehydratase (3-hydroxybutanoyl-CoA), EC 4.2.1.17
   (S)-3-hydroxybutanoyl-CoA(4-) ⇌ crotonoyl-CoA(4-) + H2O  (cytosol)
   Genes: g.25042.CDS.1717
   MetaNetX MNXR1863

110. 3-hydroxyacyl-CoA dehydrogenase (3-oxohexanoyl-CoA), EC 1.1.1.35
   3-Oxohexanoyl-CoA + H+ + NADH ⇌ (S)-3-Hydroxyhexanoyl-CoA + NAD+  (cytosol)
   Genes: (g.25042.CDS.1717 and unknown gene) or g.25042.CDS.1717
   MetaNetX MNXR2901

111. 3-hydroxyacyl-CoA dehydrogenase (3-oxooctanoyl-CoA), EC 1.1.1.35
   3-Oxooctanoyl-CoA + H+ + NADH ⇌ (S)-3-Hydroxyoctanoyl-CoA + NAD+  (cytosol)
   Genes: (unknown gene and g.25042.CDS.1717) or g.25042.CDS.1717
   MetaNetX MNXR2902

112. 3-hydroxyacyl-CoA dehydratase (3-hydroxyoctanoyl-CoA), EC 4.2.1.17
   (S)-3-Hydroxyoctanoyl-CoA ⇌ H2O + trans-Oct-2-enoyl-CoA  (cytosol)
   Genes: g.25042.CDS.1717
   MetaNetX MNXR1867

113. 3-hydroxyacyl-CoA dehydrogenase (3-oxodecanoyl-CoA), EC 1.1.1.35
   3-Oxodecanoyl-CoA + H+ + NADH ⇌ (S)-3-Hydroxydecanoyl-CoA + NAD+  (cytosol)
   Genes: (g.25042.CDS.1717 and unknown gene) or g.25042.CDS.1717
   MetaNetX MNXR2903

114. 3-hydroxyacyl-CoA dehydratase (3-hydroxydecanoyl-CoA), EC 4.2.1.17
   (S)-3-Hydroxydecanoyl-CoA ⇌ trans-Dec-2-enoyl-CoA + H2O  (cytosol)
   Genes: g.25042.CDS.1717
   MetaNetX MNXR1868

115. 3-hydroxyacyl-CoA dehydrogenase (3-oxododecanoyl-CoA), EC 1.1.1.35
   3-Oxododecanoyl-CoA + H+ + NADH ⇌ (S)-3-Hydroxydodecanoyl-CoA + NAD+  (cytosol)
   Genes: (unknown gene and g.25042.CDS.1717) or g.25042.CDS.1717
   MetaNetX MNXR2904

116. 3-hydroxyacyl-CoA dehydratase (3-hydroxydodecanoyl-CoA), EC 4.2.1.17
   (S)-3-Hydroxydodecanoyl-CoA ⇌ trans-Dodec-2-enoyl-CoA + H2O  (cytosol)
   Genes: g.25042.CDS.1717
   MetaNetX MNXR1869

117. 3-hydroxyacyl-CoA dehydrogenase (3-oxotetradecanoyl-CoA), EC 1.1.1.35
   3-Oxotetradecanoyl-CoA + H+ + NADH ⇌ (S)-3-Hydroxytetradecanoyl-CoA + NAD+  (cytosol)
   Genes: (g.25042.CDS.1717 and unknown gene) or g.25042.CDS.1717
   MetaNetX MNXR2905

118. 3-hydroxyacyl-CoA dehydratase (3-hydroxytetradecanoyl-CoA), EC 4.2.1.17
   (S)-3-Hydroxytetradecanoyl-CoA ⇌ H2O + trans-Tetradec-2-enoyl-CoA  (cytosol)
   Genes: g.25042.CDS.1717
   MetaNetX MNXR1870

119. 3-hydroxyacyl-CoA dehydrogenase (3-oxohexadecanoyl-CoA), EC 1.1.1.35
   3-oxopalmitoyl-CoA(4-) + H+ + NADH ⇌ (S)-3-Hydroxyhexadecanoyl-CoA + NAD+  (cytosol)
   Genes: (g.25042.CDS.1717 and unknown gene) or g.25042.CDS.1717
   MetaNetX MNXR2906

120. 3-hydroxyacyl-CoA dehydratase (3-hydroxyhexadecanoyl-CoA), EC 4.2.1.17
   (S)-3-Hydroxyhexadecanoyl-CoA ⇌ H2O + trans-Hexadec-2-enoyl-CoA  (cytosol)
   Genes: g.25042.CDS.1717
   MetaNetX MNXR1871

121. 3-hydroxyadipyl-CoA dehydrogenase (NADH), EC 1.1.1.35
   (3S)-3-Hydroxyadipyl-CoA + NAD+ → H+ + NADH + 3-Oxoadipyl-CoA  (cytosol)
   Genes: (g.25042.CDS.1717 and unknown gene) or g.25042.CDS.1717
   MetaNetX MNXR60328

122. beta-ketoacyl-ACP synthase, EC 2.3.1.41
   Acetyl-ACP + H+ + Malonyl-[acyl-carrier protein] → acyl carrier protein + Acetoacetyl-ACP + CO2  (cytosol)
   Genes: g.25042.CDS.1648 and (g.25042.CDS.2156 or g.25042.CDS.1020)
   MetaNetX MNXR83172

123. 3-oxoacyl-[acyl-carrier-protein] reductase (n-C4:0), EC 1.1.1.100
   Acetoacetyl-ACP + H+ + NADPH ⇌ (3R)-3-Hydroxyacyl-[acyl-carrier protein] + NADP+  (cytosol)
   Genes: g.25042.CDS.2240 or g.25042.CDS.1665 or g.25042.CDS.500 or g.25042.CDS.883 or g.25042.CDS.671
   MetaNetX MNXR74285